Pentose phosphate pathway in Bombyx mandarina

Class: Carbohydrate degradation. Proteins placed by automatic annotation (unreviewed entries).

Sub-pathway: D-ribose 5-phosphate from D-ribulose 5-phosphate (non-oxidative stage)
Step 1 of 1: ribose-5-phosphate isomerase (EC 5.3.1.6). Genes: LOC114251657 (A0A6J2KNT2)
  aldehydo-D-ribose 5-phosphate = D-ribulose 5-phosphate [RHEA:14657]

Sub-pathway: D-glyceraldehyde 3-phosphate and beta-D-fructose 6-phosphate from D-ribose 5-phosphate and D-xylulose 5-phosphate (non-oxidative stage)
Step 2 of 3: transaldolase (EC 2.2.1.2). Genes: LOC114248545 (A0A6J2K9K4)
  D-sedoheptulose 7-phosphate + D-glyceraldehyde 3-phosphate = D-erythrose 4-phosphate + beta-D-fructose 6-phosphate [RHEA:17053]

Sub-pathway: D-ribulose 5-phosphate from D-glucose 6-phosphate (oxidative stage)
Step 1 of 3: glucose-6-phosphate dehydrogenase (NADP(+)) (EC 1.1.1.49); glucose-6-phosphate dehydrogenase [NAD(P)(+)] (EC 1.1.1.363). Genes: LOC114250217 (A0A6J2KDU6)
  D-glucose 6-phosphate + NADP(+) = 6-phospho-D-glucono-1,5-lactone + NADPH + H(+) [RHEA:15841]
Step 2 of 3: 6-phosphogluconolactonase (EC 3.1.1.31). Genes: LOC114240901 (A0A6J2JD32)
  6-phospho-D-glucono-1,5-lactone + H2O = 6-phospho-D-gluconate + H(+) [RHEA:12556]
Step 3 of 3: phosphogluconate dehydrogenase (NADP(+)-dependent, decarboxylating) (EC 1.1.1.44). Genes: LOC114245171 (A0A6J2JUN7)
  6-phospho-D-gluconate + NADP(+) = D-ribulose 5-phosphate + CO2 + NADPH [RHEA:10116]
